A KEGG organism pathway
Organism: Vitreoscilla stercoraria (Prokaryotes > Bacteria > Betaproteobacteria > Vitreoscilla)
The steps and any description are KEGG's general ones. This genome's genes are matched to them by orthology.

Genes
LVJ81_04580: amino acid ABC transporter substrate-binding protein [K02424]
rpoD (LVJ81_04710): RNA polymerase sigma factor RpoD [K03086]
rpoN (LVJ81_04055): RNA polymerase factor sigma-54 [K03092]

Name of this pathway: Flagellar assembly - Vitreoscilla stercoraria
KEGG pathway vst02040
Class: Cellular Processes > Cell motility
